# Carubv10025511m.g targets

Organism: Capsella rubella
Source: PlantRegMap
Method: promoter motif matches that lie in conserved elements or pass the FunTFBS conservation filter

Targets with a functional binding site (FunTFBS) (409):
Carubv10001973m.g, Carubv10010540m.g, Carubv10006905m.g, Carubv10005475m.g, Carubv10018670m.g, Carubv10003960m.g, Carubv10015627m.g, Carubv10001127m.g, Carubv10020111m.g, Carubv10013294m.g, Carubv10012275m.g, Carubv10022613m.g, Carubv10015212m.g, Carubv10028340m.g, Carubv10010555m.g, Carubv10009249m.g, Carubv10003970m.g, Carubv10012025m.g, Carubv10011986m.g, Carubv10011124m.g, Carubv10002670m.g, Carubv10027871m.g, Carubv10010570m.g, Carubv10003353m.g, Carubv10024094m.g,
Carubv10023474m.g, Carubv10015856m.g, Carubv10028649m.g, Carubv10025171m.g, Carubv10011226m.g, Carubv10006639m.g, Carubv10019371m.g, Carubv10023433m.g, Carubv10025139m.g, Carubv10017645m.g, Carubv10022652m.g, Carubv10021439m.g, Carubv10003752m.g, Carubv10024603m.g, Carubv10002207m.g, Carubv10012982m.g, Carubv10019401m.g, Carubv10015363m.g, Carubv10022096m.g, Carubv10015333m.g, Carubv10017440m.g, Carubv10006949m.g, Carubv10000458m.g, Carubv10018618m.g, Carubv10011741m.g,
Carubv10017720m.g, Carubv10011298m.g, Carubv10002020m.g, Carubv10000181m.g, Carubv10009971m.g, Carubv10004017m.g, Carubv10022083m.g, Carubv10019547m.g, Carubv10025496m.g, Carubv10023022m.g, Carubv10004361m.g, Carubv10018986m.g, Carubv10018846m.g, Carubv10026249m.g, Carubv10008713m.g, Carubv10016361m.g, Carubv10006021m.g, Carubv10003828m.g, Carubv10012421m.g, Carubv10024396m.g, Carubv10013329m.g, Carubv10001762m.g, Carubv10006078m.g, Carubv10020588m.g, Carubv10001831m.g,
Carubv10012232m.g, Carubv10023771m.g, Carubv10000580m.g, Carubv10013252m.g, Carubv10007148m.g, Carubv10014768m.g, Carubv10010595m.g, Carubv10009480m.g, Carubv10019758m.g, Carubv10017118m.g, Carubv10021262m.g, Carubv10018295m.g, Carubv10005759m.g, Carubv10008456m.g, Carubv10011874m.g, Carubv10011251m.g, Carubv10006575m.g, Carubv10028215m.g, Carubv10028261m.g, Carubv10008222m.g, Carubv10022810m.g, Carubv10028272m.g, Carubv10022346m.g, Carubv10002297m.g, Carubv10012627m.g,
Carubv10008764m.g, Carubv10021495m.g, Carubv10011676m.g, Carubv10019323m.g, Carubv10019265m.g, Carubv10024155m.g, Carubv10023042m.g, Carubv10019137m.g, Carubv10019011m.g, Carubv10022005m.g, Carubv10024500m.g, Carubv10021686m.g, Carubv10023133m.g, Carubv10028020m.g, Carubv10016479m.g, Carubv10006185m.g, Carubv10000175m.g, Carubv10004636m.g, Carubv10013894m.g, Carubv10017727m.g, Carubv10025945m.g, Carubv10016909m.g, Carubv10026815m.g, Carubv10010811m.g, Carubv10010973m.g,
Carubv10007035m.g, Carubv10025883m.g, Carubv10027640m.g, Carubv10024076m.g, Carubv10016663m.g, Carubv10018887m.g, Carubv10007511m.g, Carubv10021321m.g, Carubv10003476m.g, Carubv10006060m.g, Carubv10005862m.g, Carubv10024142m.g, Carubv10001670m.g, Carubv10026604m.g, Carubv10013982m.g, Carubv10022001m.g, Carubv10009723m.g, Carubv10023965m.g, Carubv10009290m.g, Carubv10002918m.g, Carubv10015559m.g, Carubv10011017m.g, Carubv10015411m.g, Carubv10014846m.g, Carubv10006009m.g,
Carubv10000823m.g, Carubv10004686m.g, Carubv10017033m.g, Carubv10021099m.g, Carubv10001292m.g, Carubv10001090m.g, Carubv10022801m.g, Carubv10025204m.g, Carubv10010588m.g, Carubv10022827m.g, Carubv10007242m.g, Carubv10006206m.g, Carubv10003882m.g, Carubv10001024m.g, Carubv10011944m.g, Carubv10015788m.g, Carubv10012315m.g, Carubv10024101m.g, Carubv10004719m.g, Carubv10009444m.g, Carubv10007028m.g, Carubv10007793m.g, Carubv10024140m.g, Carubv10011313m.g, Carubv10014966m.g,
Carubv10021491m.g, Carubv10027879m.g, Carubv10010920m.g, Carubv10028477m.g, Carubv10004275m.g, Carubv10018572m.g, Carubv10013711m.g, Carubv10007072m.g, Carubv10013230m.g, Carubv10008088m.g, Carubv10013539m.g, Carubv10018144m.g, Carubv10001004m.g, Carubv10026284m.g, Carubv10003976m.g, Carubv10004238m.g, Carubv10010610m.g, Carubv10013346m.g, Carubv10021569m.g, Carubv10018788m.g, Carubv10009421m.g, Carubv10018843m.g, Carubv10014177m.g, Carubv10027344m.g, Carubv10016376m.g,
Carubv10014987m.g, Carubv10015237m.g, Carubv10002142m.g, Carubv10001820m.g, Carubv10005526m.g, Carubv10021648m.g, Carubv10002620m.g, Carubv10015198m.g, Carubv10000860m.g, Carubv10023113m.g, Carubv10013152m.g, Carubv10009438m.g, Carubv10011762m.g, Carubv10000086m.g, Carubv10001655m.g, Carubv10017083m.g, Carubv10005082m.g, Carubv10023220m.g, Carubv10011722m.g, Carubv10022545m.g, Carubv10005959m.g, Carubv10019418m.g, Carubv10010791m.g, Carubv10015843m.g, Carubv10004122m.g,
Carubv10014015m.g, Carubv10015088m.g, Carubv10026122m.g, Carubv10011993m.g, Carubv10005809m.g, Carubv10019795m.g, Carubv10015081m.g, Carubv10015321m.g, Carubv10017990m.g, Carubv10025047m.g, Carubv10024890m.g, Carubv10012725m.g, Carubv10010351m.g, Carubv10019213m.g, Carubv10011950m.g, Carubv10028665m.g, Carubv10028180m.g, Carubv10000884m.g, Carubv10005143m.g, Carubv10014927m.g, Carubv10026444m.g, Carubv10006775m.g, Carubv10028321m.g, Carubv10012464m.g, Carubv10015215m.g,
Carubv10017109m.g, Carubv10021714m.g, Carubv10018391m.g, Carubv10022428m.g, Carubv10007329m.g, Carubv10013641m.g, Carubv10018275m.g, Carubv10023943m.g, Carubv10019490m.g, Carubv10015392m.g, Carubv10000997m.g, Carubv10020518m.g, Carubv10023683m.g, Carubv10019135m.g, Carubv10003169m.g, Carubv10000332m.g, Carubv10016664m.g, Carubv10019533m.g, Carubv10020728m.g, Carubv10015444m.g, Carubv10013218m.g, Carubv10009515m.g, Carubv10016325m.g, Carubv10008822m.g, Carubv10017617m.g,
Carubv10016474m.g, Carubv10026402m.g, Carubv10007773m.g, Carubv10009058m.g, Carubv10016141m.g, Carubv10024250m.g, Carubv10009454m.g, Carubv10022126m.g, Carubv10004360m.g, Carubv10014090m.g, Carubv10026264m.g, Carubv10013834m.g, Carubv10005371m.g, Carubv10000689m.g, Carubv10004026m.g, Carubv10002941m.g, Carubv10002027m.g, Carubv10025461m.g, Carubv10024325m.g, Carubv10014325m.g, Carubv10023591m.g, Carubv10011343m.g, Carubv10005420m.g, Carubv10026370m.g, Carubv10001638m.g,
Carubv10024450m.g, Carubv10023675m.g, Carubv10003383m.g, Carubv10011065m.g, Carubv10007634m.g, Carubv10005875m.g, Carubv10021520m.g, Carubv10023524m.g, Carubv10007691m.g, Carubv10026960m.g, Carubv10021058m.g, Carubv10003064m.g, Carubv10025753m.g, Carubv10005980m.g, Carubv10026124m.g, Carubv10018630m.g, Carubv10022579m.g, Carubv10000393m.g, Carubv10006130m.g, Carubv10025189m.g, Carubv10019710m.g, Carubv10001585m.g, Carubv10018152m.g, Carubv10010232m.g, Carubv10021299m.g,
Carubv10014320m.g, Carubv10006962m.g, Carubv10011115m.g, Carubv10020022m.g, Carubv10028063m.g, Carubv10025210m.g, Carubv10008849m.g, Carubv10015828m.g, Carubv10027772m.g, Carubv10009999m.g, Carubv10027189m.g, Carubv10004311m.g, Carubv10013183m.g, Carubv10012377m.g, Carubv10011371m.g, Carubv10002465m.g, Carubv10013044m.g, Carubv10001278m.g, Carubv10010850m.g, Carubv10023037m.g, Carubv10004990m.g, Carubv10018531m.g, Carubv10009664m.g, Carubv10005925m.g, Carubv10019440m.g,
Carubv10011999m.g, Carubv10003876m.g, Carubv10015899m.g, Carubv10004675m.g, Carubv10018417m.g, Carubv10009341m.g, Carubv10003081m.g, Carubv10023262m.g, Carubv10022991m.g, Carubv10023594m.g, Carubv10025654m.g, Carubv10028604m.g, Carubv10013026m.g, Carubv10000170m.g, Carubv10025866m.g, Carubv10010913m.g, Carubv10013780m.g, Carubv10013404m.g, Carubv10026319m.g, Carubv10008449m.g, Carubv10025975m.g, Carubv10012722m.g, Carubv10012470m.g, Carubv10017966m.g, Carubv10019195m.g,
Carubv10016661m.g, Carubv10022056m.g, Carubv10004322m.g, Carubv10008649m.g, Carubv10019044m.g, Carubv10009063m.g, Carubv10025734m.g, Carubv10016172m.g, Carubv10003804m.g, Carubv10013473m.g, Carubv10018278m.g, Carubv10013173m.g, Carubv10028423m.g, Carubv10018334m.g, Carubv10019553m.g, Carubv10028359m.g, Carubv10025183m.g, Carubv10003748m.g, Carubv10015752m.g, Carubv10027179m.g, Carubv10013856m.g, Carubv10027219m.g, Carubv10023391m.g, Carubv10014646m.g, Carubv10002828m.g,
Carubv10022946m.g, Carubv10010559m.g, Carubv10026711m.g, Carubv10016512m.g, Carubv10014259m.g, Carubv10009826m.g, Carubv10026939m.g, Carubv10008303m.g, Carubv10027766m.g

Targets with a motif in a conserved element (1062):
Carubv10000039m.g Carubv10000087m.g Carubv10000120m.g Carubv10000151m.g Carubv10000206m.g Carubv10000209m.g Carubv10000242m.g Carubv10000310m.g Carubv10000321m.g Carubv10000331m.g Carubv10000362m.g Carubv10000376m.g Carubv10000381m.g Carubv10000404m.g Carubv10000488m.g Carubv10000508m.g Carubv10000554m.g Carubv10000560m.g Carubv10000563m.g Carubv10000593m.g Carubv10000633m.g Carubv10000643m.g Carubv10000649m.g Carubv10000684m.g Carubv10000687m.g
Carubv10000720m.g Carubv10000739m.g Carubv10000778m.g Carubv10000854m.g Carubv10000876m.g Carubv10000879m.g Carubv10000883m.g Carubv10000905m.g Carubv10000923m.g Carubv10000936m.g Carubv10000940m.g Carubv10000977m.g Carubv10001014m.g Carubv10001029m.g Carubv10001086m.g Carubv10001096m.g Carubv10001124m.g Carubv10001209m.g Carubv10001214m.g Carubv10001231m.g Carubv10001305m.g Carubv10001336m.g Carubv10001382m.g Carubv10001405m.g Carubv10001437m.g
Carubv10001448m.g Carubv10001475m.g Carubv10001504m.g Carubv10001538m.g Carubv10001539m.g Carubv10001583m.g Carubv10001591m.g Carubv10001598m.g Carubv10001600m.g Carubv10001620m.g Carubv10001640m.g Carubv10001707m.g Carubv10001715m.g Carubv10001721m.g Carubv10001748m.g Carubv10001758m.g Carubv10001771m.g Carubv10001967m.g Carubv10002006m.g Carubv10002053m.g Carubv10002073m.g Carubv10002075m.g Carubv10002136m.g Carubv10002138m.g Carubv10002139m.g
Carubv10002162m.g Carubv10002165m.g Carubv10002184m.g Carubv10002217m.g Carubv10002232m.g Carubv10002282m.g Carubv10002302m.g Carubv10002395m.g Carubv10002401m.g Carubv10002424m.g Carubv10002436m.g Carubv10002469m.g Carubv10002517m.g Carubv10002570m.g Carubv10002604m.g Carubv10002621m.g Carubv10002626m.g Carubv10002643m.g Carubv10002729m.g Carubv10002745m.g Carubv10002751m.g Carubv10002774m.g Carubv10002793m.g Carubv10002841m.g Carubv10002863m.g
Carubv10002913m.g Carubv10002932m.g Carubv10003049m.g Carubv10003068m.g Carubv10003128m.g Carubv10003155m.g Carubv10003162m.g Carubv10003172m.g Carubv10003173m.g Carubv10003177m.g Carubv10003178m.g Carubv10003195m.g Carubv10003204m.g Carubv10003213m.g Carubv10003230m.g Carubv10003267m.g Carubv10003293m.g Carubv10003322m.g Carubv10003326m.g Carubv10003331m.g Carubv10003376m.g Carubv10003404m.g Carubv10003422m.g Carubv10003429m.g Carubv10003430m.g
Carubv10003460m.g Carubv10003475m.g Carubv10003486m.g Carubv10003498m.g Carubv10003499m.g Carubv10003501m.g Carubv10003514m.g Carubv10003584m.g Carubv10003609m.g Carubv10003653m.g Carubv10003654m.g Carubv10003670m.g Carubv10003673m.g Carubv10003695m.g Carubv10003721m.g Carubv10003758m.g Carubv10003763m.g Carubv10003765m.g Carubv10003786m.g Carubv10003787m.g Carubv10003795m.g Carubv10003819m.g Carubv10003835m.g Carubv10003863m.g Carubv10003875m.g
Carubv10003879m.g Carubv10003883m.g Carubv10003912m.g Carubv10003943m.g Carubv10003979m.g Carubv10004006m.g Carubv10004007m.g Carubv10004016m.g Carubv10004034m.g Carubv10004100m.g Carubv10004112m.g Carubv10004127m.g Carubv10004154m.g Carubv10004196m.g Carubv10004232m.g Carubv10004237m.g Carubv10004368m.g Carubv10004417m.g Carubv10004433m.g Carubv10004473m.g Carubv10004486m.g Carubv10004605m.g Carubv10004610m.g Carubv10004620m.g Carubv10004733m.g
Carubv10004830m.g Carubv10004840m.g Carubv10004844m.g Carubv10004943m.g Carubv10004980m.g Carubv10005068m.g Carubv10005133m.g Carubv10005179m.g Carubv10005210m.g Carubv10005217m.g Carubv10005224m.g Carubv10005293m.g Carubv10005314m.g Carubv10005325m.g Carubv10005332m.g Carubv10005360m.g Carubv10005382m.g Carubv10005386m.g Carubv10005423m.g Carubv10005469m.g Carubv10005552m.g Carubv10005607m.g Carubv10005638m.g Carubv10005665m.g Carubv10005699m.g
Carubv10005706m.g Carubv10005810m.g Carubv10005838m.g Carubv10005839m.g Carubv10005883m.g Carubv10005895m.g Carubv10005920m.g Carubv10005928m.g Carubv10005949m.g Carubv10005960m.g Carubv10005987m.g Carubv10005992m.g Carubv10006027m.g Carubv10006037m.g Carubv10006042m.g Carubv10006043m.g Carubv10006072m.g Carubv10006191m.g Carubv10006197m.g Carubv10006203m.g Carubv10006205m.g Carubv10006207m.g Carubv10006213m.g Carubv10006225m.g Carubv10006234m.g
Carubv10006266m.g Carubv10006316m.g Carubv10006332m.g Carubv10006342m.g Carubv10006348m.g Carubv10006351m.g Carubv10006353m.g Carubv10006376m.g Carubv10006416m.g Carubv10006420m.g Carubv10006426m.g Carubv10006432m.g Carubv10006443m.g Carubv10006494m.g Carubv10006606m.g Carubv10006619m.g Carubv10006625m.g Carubv10006627m.g Carubv10006645m.g Carubv10006659m.g Carubv10006662m.g Carubv10006668m.g Carubv10006709m.g Carubv10006710m.g Carubv10006712m.g
Carubv10006714m.g Carubv10006719m.g Carubv10006739m.g Carubv10006788m.g Carubv10006836m.g Carubv10006853m.g Carubv10006858m.g Carubv10006886m.g Carubv10006900m.g Carubv10006908m.g Carubv10006960m.g Carubv10006974m.g Carubv10007021m.g Carubv10007089m.g Carubv10007097m.g Carubv10007143m.g Carubv10007150m.g Carubv10007200m.g Carubv10007207m.g Carubv10007228m.g Carubv10007249m.g Carubv10007262m.g Carubv10007291m.g Carubv10007306m.g Carubv10007365m.g
Carubv10007403m.g Carubv10007410m.g Carubv10007444m.g Carubv10007468m.g Carubv10007492m.g Carubv10007502m.g Carubv10007520m.g Carubv10007543m.g Carubv10007554m.g Carubv10007569m.g Carubv10007610m.g Carubv10007663m.g Carubv10007680m.g Carubv10007700m.g Carubv10007713m.g Carubv10007715m.g Carubv10007717m.g Carubv10007766m.g Carubv10007810m.g Carubv10007833m.g Carubv10007836m.g Carubv10007837m.g Carubv10007880m.g Carubv10008001m.g Carubv10008021m.g
Carubv10008024m.g Carubv10008192m.g Carubv10008238m.g Carubv10008247m.g Carubv10008283m.g Carubv10008285m.g Carubv10008319m.g Carubv10008376m.g Carubv10008388m.g Carubv10008453m.g Carubv10008507m.g Carubv10008618m.g Carubv10008619m.g Carubv10008677m.g Carubv10008711m.g Carubv10008723m.g Carubv10008771m.g Carubv10008775m.g Carubv10008794m.g Carubv10008821m.g Carubv10008888m.g Carubv10008914m.g Carubv10008948m.g Carubv10008965m.g Carubv10009044m.g
Carubv10009057m.g Carubv10009120m.g Carubv10009163m.g Carubv10009217m.g Carubv10009251m.g Carubv10009282m.g Carubv10009340m.g Carubv10009418m.g Carubv10009432m.g Carubv10009567m.g Carubv10009581m.g Carubv10009746m.g Carubv10009762m.g Carubv10009791m.g Carubv10009796m.g Carubv10009799m.g Carubv10009806m.g Carubv10009810m.g Carubv10009864m.g Carubv10009878m.g Carubv10009904m.g Carubv10009946m.g Carubv10009977m.g Carubv10009998m.g Carubv10010006m.g
Carubv10010016m.g Carubv10010045m.g Carubv10010073m.g Carubv10010133m.g Carubv10010138m.g Carubv10010178m.g Carubv10010188m.g Carubv10010213m.g Carubv10010297m.g Carubv10010300m.g Carubv10010304m.g Carubv10010331m.g Carubv10010339m.g Carubv10010364m.g Carubv10010366m.g Carubv10010371m.g Carubv10010380m.g Carubv10010389m.g Carubv10010412m.g Carubv10010421m.g Carubv10010564m.g Carubv10010597m.g Carubv10010681m.g Carubv10010893m.g Carubv10010935m.g
Carubv10010948m.g Carubv10010950m.g Carubv10010974m.g Carubv10011002m.g Carubv10011014m.g Carubv10011025m.g Carubv10011035m.g Carubv10011039m.g Carubv10011044m.g Carubv10011052m.g Carubv10011056m.g Carubv10011058m.g Carubv10011098m.g Carubv10011121m.g Carubv10011125m.g Carubv10011161m.g Carubv10011195m.g Carubv10011360m.g Carubv10011408m.g Carubv10011417m.g Carubv10011423m.g Carubv10011449m.g Carubv10011468m.g Carubv10011477m.g Carubv10011482m.g
Carubv10011483m.g Carubv10011609m.g Carubv10011621m.g Carubv10011640m.g Carubv10011657m.g Carubv10011666m.g Carubv10011719m.g Carubv10011729m.g Carubv10011781m.g Carubv10011796m.g Carubv10011809m.g Carubv10011816m.g Carubv10011837m.g Carubv10011849m.g Carubv10011860m.g Carubv10011870m.g Carubv10011895m.g Carubv10011901m.g Carubv10011923m.g Carubv10011926m.g Carubv10011929m.g Carubv10011939m.g Carubv10011947m.g Carubv10011954m.g Carubv10012007m.g
Carubv10012008m.g Carubv10012022m.g Carubv10012042m.g Carubv10012057m.g Carubv10012083m.g Carubv10012090m.g Carubv10012107m.g Carubv10012111m.g Carubv10012133m.g Carubv10012140m.g Carubv10012145m.g Carubv10012207m.g Carubv10012213m.g Carubv10012218m.g Carubv10012223m.g Carubv10012263m.g Carubv10012312m.g Carubv10012327m.g Carubv10012330m.g Carubv10012334m.g Carubv10012343m.g Carubv10012349m.g Carubv10012364m.g Carubv10012365m.g Carubv10012387m.g
Carubv10012422m.g Carubv10012446m.g Carubv10012466m.g Carubv10012492m.g Carubv10012506m.g Carubv10012520m.g Carubv10012545m.g Carubv10012555m.g Carubv10012556m.g Carubv10012558m.g Carubv10012563m.g Carubv10012587m.g Carubv10012602m.g Carubv10012611m.g Carubv10012622m.g Carubv10012625m.g Carubv10012660m.g Carubv10012664m.g Carubv10012679m.g Carubv10012687m.g Carubv10012836m.g Carubv10012856m.g Carubv10012859m.g Carubv10012910m.g Carubv10012916m.g
Carubv10012922m.g Carubv10013038m.g Carubv10013082m.g Carubv10013089m.g Carubv10013102m.g Carubv10013156m.g Carubv10013163m.g Carubv10013192m.g Carubv10013210m.g Carubv10013222m.g Carubv10013231m.g Carubv10013262m.g Carubv10013376m.g Carubv10013421m.g Carubv10013443m.g Carubv10013527m.g Carubv10013599m.g Carubv10013674m.g Carubv10013804m.g Carubv10013852m.g Carubv10013897m.g Carubv10013899m.g Carubv10013913m.g Carubv10013950m.g Carubv10013969m.g
Carubv10013983m.g Carubv10014007m.g Carubv10014043m.g Carubv10014046m.g Carubv10014076m.g Carubv10014115m.g Carubv10014123m.g Carubv10014181m.g Carubv10014187m.g Carubv10014219m.g Carubv10014227m.g Carubv10014258m.g Carubv10014282m.g Carubv10014290m.g Carubv10014308m.g Carubv10014313m.g Carubv10014354m.g Carubv10014356m.g Carubv10014383m.g Carubv10014438m.g Carubv10014477m.g Carubv10014494m.g Carubv10014499m.g Carubv10014516m.g Carubv10014563m.g
Carubv10014571m.g Carubv10014591m.g Carubv10014628m.g Carubv10014716m.g Carubv10014727m.g Carubv10014729m.g Carubv10014759m.g Carubv10014777m.g Carubv10014820m.g Carubv10014863m.g Carubv10014892m.g Carubv10014913m.g Carubv10014915m.g Carubv10014923m.g Carubv10014932m.g Carubv10014951m.g Carubv10014970m.g Carubv10014981m.g Carubv10015013m.g Carubv10015033m.g Carubv10015102m.g Carubv10015115m.g Carubv10015128m.g Carubv10015134m.g Carubv10015136m.g
Carubv10015149m.g Carubv10015191m.g Carubv10015199m.g Carubv10015217m.g Carubv10015224m.g Carubv10015256m.g Carubv10015257m.g Carubv10015283m.g Carubv10015288m.g Carubv10015292m.g Carubv10015310m.g Carubv10015330m.g Carubv10015369m.g Carubv10015407m.g Carubv10015438m.g Carubv10015450m.g Carubv10015454m.g Carubv10015456m.g Carubv10015463m.g Carubv10015521m.g Carubv10015544m.g Carubv10015574m.g Carubv10015596m.g Carubv10015606m.g Carubv10015613m.g
Carubv10015630m.g Carubv10015636m.g Carubv10015646m.g Carubv10015693m.g Carubv10015703m.g Carubv10015708m.g Carubv10015710m.g Carubv10015721m.g Carubv10015734m.g Carubv10015738m.g Carubv10015742m.g Carubv10015744m.g Carubv10015745m.g Carubv10015749m.g Carubv10015756m.g Carubv10015848m.g Carubv10015854m.g Carubv10015855m.g Carubv10015874m.g Carubv10015924m.g Carubv10015965m.g Carubv10015998m.g Carubv10016005m.g Carubv10016013m.g Carubv10016049m.g
Carubv10016067m.g Carubv10016072m.g Carubv10016091m.g Carubv10016093m.g Carubv10016097m.g Carubv10016139m.g Carubv10016145m.g Carubv10016177m.g Carubv10016186m.g Carubv10016193m.g Carubv10016239m.g Carubv10016242m.g Carubv10016246m.g Carubv10016253m.g Carubv10016258m.g Carubv10016260m.g Carubv10016277m.g Carubv10016280m.g Carubv10016289m.g Carubv10016327m.g Carubv10016359m.g Carubv10016444m.g Carubv10016472m.g Carubv10016535m.g Carubv10016536m.g
Carubv10016591m.g Carubv10016632m.g Carubv10016636m.g Carubv10016682m.g Carubv10016731m.g Carubv10016753m.g Carubv10016806m.g Carubv10016818m.g Carubv10016835m.g Carubv10016837m.g Carubv10016858m.g Carubv10016908m.g Carubv10017007m.g Carubv10017082m.g Carubv10017095m.g Carubv10017126m.g Carubv10017228m.g Carubv10017290m.g Carubv10017306m.g Carubv10017360m.g Carubv10017425m.g Carubv10017433m.g Carubv10017450m.g Carubv10017471m.g Carubv10017474m.g
Carubv10017476m.g Carubv10017507m.g Carubv10017542m.g Carubv10017555m.g Carubv10017573m.g Carubv10017593m.g Carubv10017620m.g Carubv10017638m.g Carubv10017641m.g Carubv10017659m.g Carubv10017902m.g Carubv10017920m.g Carubv10017947m.g Carubv10017960m.g Carubv10017991m.g Carubv10018002m.g Carubv10018034m.g Carubv10018036m.g Carubv10018110m.g Carubv10018159m.g Carubv10018200m.g Carubv10018245m.g Carubv10018248m.g Carubv10018271m.g Carubv10018310m.g
Carubv10018436m.g Carubv10018438m.g Carubv10018473m.g Carubv10018486m.g Carubv10018492m.g Carubv10018503m.g Carubv10018527m.g Carubv10018596m.g Carubv10018597m.g Carubv10018600m.g Carubv10018612m.g Carubv10018619m.g Carubv10018671m.g Carubv10018685m.g Carubv10018699m.g Carubv10018719m.g Carubv10018752m.g Carubv10018785m.g Carubv10018794m.g Carubv10018821m.g Carubv10018827m.g Carubv10018837m.g Carubv10018867m.g Carubv10018869m.g Carubv10018888m.g
Carubv10018899m.g Carubv10018919m.g Carubv10018930m.g Carubv10018958m.g Carubv10018972m.g Carubv10019038m.g Carubv10019047m.g Carubv10019062m.g Carubv10019080m.g Carubv10019094m.g Carubv10019117m.g Carubv10019217m.g Carubv10019246m.g Carubv10019267m.g Carubv10019272m.g Carubv10019297m.g Carubv10019312m.g Carubv10019325m.g Carubv10019352m.g Carubv10019355m.g Carubv10019357m.g Carubv10019364m.g Carubv10019398m.g Carubv10019455m.g Carubv10019475m.g
Carubv10019476m.g Carubv10019578m.g Carubv10019591m.g Carubv10019601m.g Carubv10019618m.g Carubv10019636m.g Carubv10019642m.g Carubv10019674m.g Carubv10019689m.g Carubv10019693m.g Carubv10019783m.g Carubv10019786m.g Carubv10019794m.g Carubv10019817m.g Carubv10019825m.g Carubv10019855m.g Carubv10019928m.g Carubv10019935m.g Carubv10019936m.g Carubv10019957m.g Carubv10019991m.g Carubv10020012m.g Carubv10020072m.g Carubv10020105m.g Carubv10020138m.g
Carubv10020222m.g Carubv10020251m.g Carubv10020268m.g Carubv10020327m.g Carubv10020402m.g Carubv10020436m.g Carubv10020464m.g Carubv10020528m.g Carubv10020534m.g Carubv10020556m.g Carubv10020570m.g Carubv10020606m.g Carubv10020646m.g Carubv10020655m.g Carubv10020656m.g Carubv10020670m.g Carubv10020674m.g Carubv10020682m.g Carubv10020793m.g Carubv10020801m.g Carubv10020816m.g Carubv10020830m.g Carubv10020853m.g Carubv10020861m.g Carubv10020869m.g
Carubv10020891m.g Carubv10020945m.g Carubv10020964m.g Carubv10020974m.g Carubv10020995m.g Carubv10021069m.g Carubv10021149m.g Carubv10021246m.g Carubv10021266m.g Carubv10021279m.g Carubv10021293m.g Carubv10021371m.g Carubv10021388m.g Carubv10021410m.g Carubv10021422m.g Carubv10021435m.g Carubv10021441m.g Carubv10021490m.g Carubv10021515m.g Carubv10021539m.g Carubv10021593m.g Carubv10021625m.g Carubv10021633m.g Carubv10021643m.g Carubv10021669m.g
Carubv10021692m.g Carubv10021726m.g Carubv10021727m.g Carubv10021734m.g Carubv10021768m.g Carubv10021823m.g Carubv10021841m.g Carubv10021932m.g Carubv10021938m.g Carubv10021954m.g Carubv10021981m.g Carubv10021987m.g Carubv10022007m.g Carubv10022021m.g Carubv10022098m.g Carubv10022135m.g Carubv10022168m.g Carubv10022180m.g Carubv10022183m.g Carubv10022184m.g Carubv10022207m.g Carubv10022219m.g Carubv10022221m.g Carubv10022225m.g Carubv10022246m.g
Carubv10022292m.g Carubv10022317m.g Carubv10022328m.g Carubv10022330m.g Carubv10022381m.g Carubv10022382m.g Carubv10022420m.g Carubv10022432m.g Carubv10022498m.g Carubv10022548m.g Carubv10022556m.g Carubv10022647m.g Carubv10022653m.g Carubv10022685m.g Carubv10022767m.g Carubv10022777m.g Carubv10022799m.g Carubv10022866m.g Carubv10022887m.g Carubv10022955m.g Carubv10022979m.g Carubv10023003m.g Carubv10023015m.g Carubv10023047m.g Carubv10023080m.g
Carubv10023099m.g Carubv10023125m.g Carubv10023136m.g Carubv10023206m.g Carubv10023238m.g Carubv10023254m.g Carubv10023315m.g Carubv10023316m.g Carubv10023386m.g Carubv10023410m.g Carubv10023422m.g Carubv10023426m.g Carubv10023439m.g Carubv10023522m.g Carubv10023537m.g Carubv10023560m.g Carubv10023588m.g Carubv10023621m.g Carubv10023735m.g Carubv10023796m.g Carubv10023864m.g Carubv10023901m.g Carubv10023918m.g Carubv10023923m.g Carubv10023959m.g
Carubv10023978m.g Carubv10023999m.g Carubv10024016m.g Carubv10024032m.g Carubv10024041m.g Carubv10024059m.g Carubv10024060m.g Carubv10024103m.g Carubv10024114m.g Carubv10024199m.g Carubv10024240m.g Carubv10024267m.g Carubv10024274m.g Carubv10024379m.g Carubv10024393m.g Carubv10024442m.g Carubv10024503m.g Carubv10024523m.g Carubv10024536m.g Carubv10024613m.g Carubv10024658m.g Carubv10024682m.g Carubv10024686m.g Carubv10024687m.g Carubv10024689m.g
Carubv10024696m.g Carubv10024707m.g Carubv10024709m.g Carubv10024760m.g Carubv10024783m.g Carubv10024820m.g Carubv10024844m.g Carubv10024856m.g Carubv10024876m.g Carubv10024892m.g Carubv10024915m.g Carubv10024961m.g Carubv10024983m.g Carubv10025017m.g Carubv10025050m.g Carubv10025092m.g Carubv10025099m.g Carubv10025130m.g Carubv10025161m.g Carubv10025200m.g Carubv10025217m.g Carubv10025220m.g Carubv10025223m.g Carubv10025225m.g Carubv10025236m.g
Carubv10025273m.g Carubv10025278m.g Carubv10025303m.g Carubv10025307m.g Carubv10025350m.g Carubv10025423m.g Carubv10025452m.g Carubv10025464m.g Carubv10025478m.g Carubv10025482m.g Carubv10025485m.g Carubv10025494m.g Carubv10025530m.g Carubv10025539m.g Carubv10025576m.g Carubv10025579m.g Carubv10025581m.g Carubv10025588m.g Carubv10025599m.g Carubv10025602m.g Carubv10025643m.g Carubv10025670m.g Carubv10025695m.g Carubv10025724m.g Carubv10025749m.g
Carubv10025751m.g Carubv10025754m.g Carubv10025841m.g Carubv10025853m.g Carubv10025932m.g Carubv10025942m.g Carubv10025989m.g Carubv10026025m.g Carubv10026036m.g Carubv10026047m.g Carubv10026064m.g Carubv10026096m.g Carubv10026100m.g Carubv10026153m.g Carubv10026253m.g Carubv10026288m.g Carubv10026302m.g Carubv10026456m.g Carubv10026472m.g Carubv10026496m.g Carubv10026509m.g Carubv10026539m.g Carubv10026540m.g Carubv10026566m.g Carubv10026681m.g
Carubv10026700m.g Carubv10026763m.g Carubv10026798m.g Carubv10026831m.g Carubv10026838m.g Carubv10026884m.g Carubv10026974m.g Carubv10026978m.g Carubv10026992m.g Carubv10027003m.g Carubv10027020m.g Carubv10027069m.g Carubv10027089m.g Carubv10027096m.g Carubv10027161m.g Carubv10027184m.g Carubv10027202m.g Carubv10027216m.g Carubv10027243m.g Carubv10027314m.g Carubv10027353m.g Carubv10027423m.g Carubv10027507m.g Carubv10027528m.g Carubv10027547m.g
Carubv10027548m.g Carubv10027555m.g Carubv10027573m.g Carubv10027585m.g Carubv10027609m.g Carubv10027621m.g Carubv10027633m.g Carubv10027657m.g Carubv10027659m.g Carubv10027667m.g Carubv10027703m.g Carubv10027704m.g Carubv10027720m.g Carubv10027727m.g Carubv10027752m.g Carubv10027800m.g Carubv10027834m.g Carubv10027877m.g Carubv10027890m.g Carubv10027923m.g Carubv10027942m.g Carubv10027943m.g Carubv10027964m.g Carubv10027980m.g Carubv10027995m.g
Carubv10028000m.g Carubv10028008m.g Carubv10028054m.g Carubv10028073m.g Carubv10028075m.g Carubv10028121m.g Carubv10028138m.g Carubv10028143m.g Carubv10028172m.g Carubv10028185m.g Carubv10028203m.g Carubv10028210m.g Carubv10028216m.g Carubv10028217m.g Carubv10028225m.g Carubv10028227m.g Carubv10028229m.g Carubv10028249m.g Carubv10028282m.g Carubv10028313m.g Carubv10028318m.g Carubv10028330m.g Carubv10028354m.g Carubv10028379m.g Carubv10028382m.g
Carubv10028453m.g Carubv10028458m.g Carubv10028484m.g Carubv10028530m.g Carubv10028541m.g Carubv10028571m.g Carubv10028590m.g Carubv10028602m.g Carubv10028613m.g Carubv10028629m.g Carubv10028646m.g Carubv10028664m.g
